A KEGG organism pathway
Organism: Komagataeibacter rhaeticus (Prokaryotes > Bacteria > Alphaproteobacteria > Komagataeibacter)
The steps and any description are KEGG's general ones. This genome's genes are matched to them by orthology.

[Reaction sequence 1]
Step 1: UDP-glucose => UDP-glucuronate. UDP-glucose + H2O + 2 NAD+ <=> UDP-glucuronate + 2 NADH + 2 H+ (R00286, EC 1.1.1.22). Catalysed by UDPglucose 6-dehydrogenase: GWK63_04910.
Step 2: UDP-glucuronate <=> UDP-D-galacturonate (R01385, EC 5.1.3.6). Catalysed by UDP-glucuronate 4-epimerase: GWK63_11825.

[Further reactions]
- L-Gulonate <=> L-Gulono-1,4-lactone. L-Gulono-1,4-lactone + H2O <=> L-Gulonate (R02933, EC 3.1.1.17). Catalysed by gluconolactonase: GWK63_13940.

This pathway is Ascorbate and aldarate metabolism - Komagataeibacter rhaeticus.
KEGG pathway kre00053
Class: Metabolism > Carbohydrate metabolism

[Modules complete in this genome]
- UDP-GlcA/GalA biosynthesis, UDP-Glc => UDP-GlcA => UDP-GalA (M00999)
